Agmatine biosynthesis in Rippkaea orientalis PCC 8801

Class: Amine and polyamine biosynthesis. Proteins placed by automatic annotation (unreviewed entries).

Sub-pathway: agmatine from L-arginine
Step 1 of 1: arginine decarboxylase (EC 4.1.1.19). Genes: speA (PCC8801_1650, B7JW12)
  L-arginine + H(+) = agmatine + CO2 [RHEA:17641]
